FAD biosynthesis in Cohnella cholangitidis

Class: Cofactor biosynthesis. Proteins placed by automatic annotation (unreviewed entries).

Sub-pathway: FAD from FMN
Step 1 of 1: FAD synthase (EC 2.7.7.2); riboflavin kinase (EC 2.7.1.26). Genes: FPL14_02080 (A0A7G5BT36)
  FMN + ATP + H(+) = FAD + diphosphate [RHEA:17237]
  riboflavin + ATP = FMN + ADP + H(+) [RHEA:14357]
